Organism: Mycolicibacterium bacteremicum. Proteins placed by automatic annotation (unreviewed entries).

Member: thymidylate synthase (EC 2.1.1.45). Genes: thyA (BST17_15920, A0A1W9YVI2)
  dUMP + (6R)-5,10-methylene-5,6,7,8-tetrahydrofolate = 7,8-dihydrofolate + dTMP [RHEA:12104]

Pathway: dTTP biosynthesis (pyrimidine metabolism) in Mycolicibacterium bacteremicum.
